A KEGG organism pathway
Organism: Marinicellulosiphila megalodicopiae (Prokaryotes > Bacteria > other Gammaproteobacteria > Marinicellulosiphila)
Genes are placed on KEGG's reference pathway by orthology. The organism may not use every step.
Only part of this genome's gene assignments is listed here.

[Reactions]
* (R)-2,3-Dihydroxy-3-methylbutanoate => 3-Methyl-2-oxobutanoic acid. (R)-2,3-Dihydroxy-3-methylbutanoate <=> 3-Methyl-2-oxobutanoic acid + H2O (R04441, EC 4.2.1.9). Catalysed by dihydroxy-acid dehydratase: TYM08_P3621.

Name of this pathway: Pantothenate and CoA biosynthesis - Marinicellulosiphila megalodicopiae
KEGG pathway mmeg00770
Class: Metabolism > Metabolism of cofactors and vitamins

[Modules complete in this genome]
* Valine/isoleucine biosynthesis, pyruvate => valine / 2-oxobutanoate => isoleucine (M00019)
